Protein processing in endoplasmic reticulum - Maribacter sp. HTCC2170
KEGG pathway fbc04141
Organism: Maribacter sp. HTCC2170 (Prokaryotes > Bacteria > Bacteroidota > Maribacter)
Projected from a reference pathway through KEGG orthologs, so not all of it need apply to this organism.
Class: Genetic Information Processing > Folding, sorting and degradation

The endoplasmic reticulum (ER) is a subcellular organelle where proteins are folded with the help of lumenal chaperones. Newly synthesized peptides enter the ER via the sec61 pore and are glycosylated. Correctly folded proteins are packaged into transport vesicles that shuttle them to the Golgi complex. Misfolded proteins are retained within the ER lumen in complex with molecular chaperones. Proteins that are terminally misfolded bind to BiP and are directed toward degradation through the proteasome in a process called ER-associated degradation (ERAD). Accumulation of misfolded proteins in the ER causes ER stress and activates a signaling pathway called the unfolded protein response (UPR). In certain severe situations, however, the protective mechanisms activated by the UPR are not sufficient to restore normal ER function and cells die by apoptosis.

Genes:
- FB2170_16006: heat shock protein 90 [K04079]
- FB2170_00355: small heat shock protein [K13993]
- FB2170_00915: putative heat-shock related protein [K13993]
